Urate degradation in Komagataeibacter saccharivorans

Class: Purine metabolism. Proteins placed by automatic annotation (unreviewed entries).

Sub-pathway: (S)-allantoin from urate
Step 3 of 3: 2-oxo-4-hydroxy-4-carboxy-5-ureidoimidazoline decarboxylase (EC 4.1.1.97). Genes: uao (CD178_00372, A0A347W8J8)
  5-hydroxy-2-oxo-4-ureido-2,5-dihydro-1H-imidazole-5-carboxylate + H(+) = (S)-allantoin + CO2 [RHEA:26301]
